A KEGG organism pathway
Organism: Bradyrhizobium ontarionense (Prokaryotes > Bacteria > Alphaproteobacteria > Bradyrhizobium)
Genes are placed on KEGG's reference pathway by orthology. The organism may not use every step.
Only part of this genome's gene assignments is listed here.

[Genes]
* dnaK (LQG66_22975): molecular chaperone DnaK [K04043]
* groL (LQG66_10150): chaperonin GroEL [K04077; EC 5.6.1.7]
* htpG (LQG66_29680): molecular chaperone HtpG [K04079]

Name of this pathway: Integrated stress response (ISR) signaling pathway - Bradyrhizobium ontarionense
KEGG pathway boy04156
Class: Cellular Processes > Cell growth and death
